# RNA processing > pre-RNA splicing > U2-type-intron-specific major spliceosome > U5 small nuclear ribonucleoprotein particle (snRNP)

Organism: Physcomitrium patens
Source: MapMan bin assignment (MapMan store resource 542)

RNA processing > pre-RNA splicing > U2-type-intron-specific major spliceosome > U5 small nuclear ribonucleoprotein particle (snRNP) > protein factor (U5-15kDa/YLS8) (1):
- pp3c10_13070v3.1

RNA processing > pre-RNA splicing > U2-type-intron-specific major spliceosome > U5 small nuclear ribonucleoprotein particle (snRNP) > protein factor (SNU114/U5-116kDa) (2):
- pp3c6_29320v3.1
- pp3c27_6340v3.1

RNA processing > pre-RNA splicing > U2-type-intron-specific major spliceosome > U5 small nuclear ribonucleoprotein particle (snRNP) > protein factor (snRNP40/U5-40kDa) (2):
- pp3c6_28640v3.1
- pp3c5_3050v3.1

RNA processing > pre-RNA splicing > U2-type-intron-specific major spliceosome > U5 small nuclear ribonucleoprotein particle (snRNP) > protein factor (PRPF8/SUS2) (2):
- pp3c24_20910v3.1
- pp3c8_25090v3.1

RNA processing > pre-RNA splicing > U2-type-intron-specific major spliceosome > U5 small nuclear ribonucleoprotein particle (snRNP) > protein factor (PRPF6/PRP1/STA1) (2):
pp3c24_11640v3.1 pp3c8_17590v3.1

Identifier: 16.1.1.4
Parent bin: RNA processing > pre-RNA splicing > U2-type-intron-specific major spliceosome
Child terms with annotated genes: RNA processing > pre-RNA splicing > U2-type-intron-specific major spliceosome > U5 small nuclear ribonucleoprotein particle (snRNP) > protein factor (U5-15kDa/YLS8) (1); RNA processing > pre-RNA splicing > U2-type-intron-specific major spliceosome > U5 small nuclear ribonucleoprotein particle (snRNP) > protein factor (SNU114/U5-116kDa) (2); RNA processing > pre-RNA splicing > U2-type-intron-specific major spliceosome > U5 small nuclear ribonucleoprotein particle (snRNP) > protein factor (snRNP40/U5-40kDa) (2); RNA processing > pre-RNA splicing > U2-type-intron-specific major spliceosome > U5 small nuclear ribonucleoprotein particle (snRNP) > protein factor (PRPF8/SUS2) (2); RNA processing > pre-RNA splicing > U2-type-intron-specific major spliceosome > U5 small nuclear ribonucleoprotein particle (snRNP) > protein factor (PRPF6/PRP1/STA1) (2)
